Organism: Oryza rufipogon. Proteins placed by automatic annotation (unreviewed entries).

Sub-pathway: 2-oxobutanoate from L-threonine
Step 1 of 1: threonine ammonia-lyase (EC 4.3.1.19). Genes: ORUFI03G33090 (A0A0E0P0E5)
  L-threonine = 2-oxobutanoate + NH4(+) [RHEA:22108]

Sub-pathway: L-isoleucine from 2-oxobutanoate
Step 1 of 4: acetolactate synthase (EC 2.2.1.6). Genes: ORUFI02G18810 (A0A0E0NFD0)
  2 pyruvate + H(+) = (2S)-2-acetolactate + CO2 [RHEA:25249]
Step 2 of 4: ketol-acid reductoisomerase (NADP(+)) (EC 1.1.1.86); ketol-acid reductoisomerase [NAD(P)(+)] (EC 1.1.1.383). Genes: ORUFI01G27720 (A0A0E0N026), ORUFI05G28520 (A0A0E0PRJ1)
  (2R)-2,3-dihydroxy-3-methylbutanoate + NADP(+) = (2S)-2-acetolactate + NADPH + H(+) [RHEA:22068]
  (2R,3R)-2,3-dihydroxy-3-methylpentanoate + NADP(+) = (S)-2-ethyl-2-hydroxy-3-oxobutanoate + NADPH + H(+) [RHEA:13493]
Step 3 of 4: dihydroxy-acid dehydratase (EC 4.2.1.9). Genes: ORUFI08G26040 (A0A0E0QMD0)
  (2R)-2,3-dihydroxy-3-methylbutanoate = 3-methyl-2-oxobutanoate + H2O [RHEA:24809]
  (2R,3R)-2,3-dihydroxy-3-methylpentanoate = (S)-3-methyl-2-oxopentanoate + H2O [RHEA:27694]

Not placed at a step:
Other members. Genes: ORUFI02G25020 (A0A0E0NHL2), ORUFI11G09020 (A0A0E0R6I7)

Pathway: L-isoleucine biosynthesis (amino-acid biosynthesis) in Oryza rufipogon.
